Protein homeostasis > protein quality control > Hsp60 chaperone system > Hsp60-co-chaperone (Hsp10)
Phyllostachys edulis, MapMan bin assignment (PLAZA 5.0)

Identifier: 19.1.7.3
Parent bin: Protein homeostasis > protein quality control > Hsp60 chaperone system

Genes assigned to this bin (6):
PH02Gene02869, PH02Gene32481, PH02Gene35745, PH02Gene23774, PH02Gene17945, PH02Gene14438
